Peptidoglycan biosynthesis in Actibacterium atlanticum

Class: Cell wall biogenesis. Proteins placed by automatic annotation (unreviewed entries).

Member: D-alanine--D-alanine ligase (EC 6.3.2.4). Genes: ddl (ATO10_04562, A0A058ZNU2)
  2 D-alanine + ATP = D-alanyl-D-alanine + ADP + phosphate + H(+) [RHEA:11224]
Member: UDP-N-acetylmuramate dehydrogenase (EC 1.3.1.98). Genes: murB (ATO10_00085, A0A058ZPM3)
  UDP-N-acetyl-alpha-D-muramate + NADP(+) = UDP-N-acetyl-3-O-(1-carboxyvinyl)-alpha-D-glucosamine + NADPH + H(+) [RHEA:12248]
Member: glutamate racemase (EC 5.1.1.3). Genes: murI (ATO10_01540, A0A058ZPB1)
  L-glutamate = D-glutamate [RHEA:12813]
Member: UDP-N-acetylmuramoyl-L-alanine--D-glutamate ligase (EC 6.3.2.9). Genes: murD (ATO10_00045, A0A058ZNA4)
  UDP-N-acetyl-alpha-D-muramoyl-L-alanine + D-glutamate + ATP = UDP-N-acetyl-alpha-D-muramoyl-L-alanyl-D-glutamate + ADP + phosphate + H(+) [RHEA:16429]
Member: UDP-N-acetylglucosamine 1-carboxyvinyltransferase (EC 2.5.1.7). Genes: murA (ATO10_09598, A0A058ZMR1)
  phosphoenolpyruvate + UDP-N-acetyl-alpha-D-glucosamine = UDP-N-acetyl-3-O-(1-carboxyvinyl)-alpha-D-glucosamine + phosphate [RHEA:18681]
Member: UDP-N-acetylmuramate--L-alanine ligase (EC 6.3.2.8). Genes: murC (ATO10_00060, A0A058ZPL8)
  UDP-N-acetyl-alpha-D-muramate + L-alanine + ATP = UDP-N-acetyl-alpha-D-muramoyl-L-alanine + ADP + phosphate + H(+) [RHEA:23372]
Member: UDP-N-acetylmuramoyl-L-alanyl-D-glutamate--2,6-diaminopimelate ligase (EC 6.3.2.13). Genes: murE (ATO10_00035, A0A058ZPL2)
  UDP-N-acetyl-alpha-D-muramoyl-L-alanyl-D-glutamate + meso-2,6-diaminopimelate + ATP = UDP-N-acetyl-alpha-D-muramoyl-L-alanyl-gamma-D-glutamyl-meso-2,6-diaminopimelate + ADP + phosphate + H(+) [RHEA:23676]
Member: peptidoglycan glycosyltransferase (EC 2.4.99.28). Genes: mrdB (ATO10_08643, A0A058ZL01), mtgA (ATO10_08362, A0A058ZL93), ATO10_06691 (A0A058ZLV6), ATO10_07492 (A0A058ZLZ8), ATO10_01375 (A0A058ZQ50)
  [GlcNAc-(1->4)-Mur2Ac(oyl-L-Ala-gamma-D-Glu-L-Lys-D-Ala-D-Ala)](n)-di-trans,octa-cis-undecaprenyl diphosphate + beta-D-GlcNAc-(1->4)-Mur2Ac(oyl-L-Ala-gamma-D-Glu-L-Lys-D-Ala-D-Ala)-di-trans,octa-cis-undecaprenyl diphosphate = [GlcNAc-(1->4)-Mur2Ac(oyl-L-Ala-gamma-D-Glu-L-Lys-D-Ala-D-Ala)](n+1)-di-trans,octa-cis-undecaprenyl diphosphate + di-trans,octa-cis-undecaprenyl diphosphate + H(+) [RHEA:23708]
Member: undecaprenyldiphospho-muramoylpentapeptide beta-N-acetylglucosaminyltransferase (EC 2.4.1.227). Genes: murG (ATO10_00055, A0A058ZQI1)
  di-trans,octa-cis-undecaprenyl diphospho-N-acetyl-alpha-D-muramoyl-L-alanyl-D-glutamyl-meso-2,6-diaminopimeloyl-D-alanyl-D-alanine + UDP-N-acetyl-alpha-D-glucosamine = di-trans,octa-cis-undecaprenyl diphospho-[N-acetyl-alpha-D-glucosaminyl-(1->4)]-N-acetyl-alpha-D-muramoyl-L-alanyl-D-glutamyl-meso-2,6-diaminopimeloyl-D-alanyl-D-alanine + UDP + H(+) [RHEA:31227]
Other members. Genes: ATO10_15567 (A0A058ZGN6), ATO10_13959 (A0A058ZHL1), ATO10_15577 (A0A058ZHR2), ATO10_13944 (A0A058ZIN4), ATO10_10970 (A0A058ZJY4), ATO10_08492 (A0A058ZMF2), ATO10_06171 (A0A058ZMP6), ATO10_06181 (A0A058ZMT7), murJ (ATO10_04812, A0A058ZP02), ATO10_02195 (A0A058ZPM6)
